Membrane Metabolism in Mycobacterium saskatchewanense DSM 44616
Subsystem of EMBL GEMs Mycobacterium saskatchewanense DSM 44616, a genome-scale metabolic model of Mycobacterium saskatchewanense DSM 44616. It holds 10 reactions and 2 genes.
The model file names no subsystems; reactions are grouped by the subsystem or pathway that their identifiers have in BiGG, VMH, KEGG or MetaCyc, so a group may be only a fragment of its pathway.

reaction | equation | compartment | EC | gene rule | PMID
FASm220 | 3 H+ + (S)-Methylmalonyl-CoA + 2 NADPH + Arachidic acid => CO2 + CoA + H2O + 2 NADP+ + Methyl behenic acid | cytosol | - | pks2 [WP_085253693_1] | -
FASm240 | 3 H+ + (S)-Methylmalonyl-CoA + 2 NADPH + Methyl behenic acid => CO2 + CoA + H2O + 2 NADP+ + Dimethyl lignoceric acid | cytosol | - | pks2 [WP_085253693_1] | -
FASm260 | 3 H+ + (S)-Methylmalonyl-CoA + 2 NADPH + Dimethyl lignoceric acid => CO2 + CoA + H2O + 2 NADP+ + Tri-methyl hexacosanoate | cytosol | - | pks2 [WP_085253693_1] | -
FASm280 | 3 H+ + (S)-Methylmalonyl-CoA + 2 NADPH + Tri-methyl hexacosanoate => CO2 + CoA + H2O + 2 NADP+ + Tetra-methyl octacosanoate | cytosol | - | pks2 [WP_085253693_1] | -
PDIMAS | 2 H+ + 2 Tetra-methyl octacosanoate + Phthiocerol A => 2 H2O + Phthiocerol dimycocerosate A (Mtb) | cytosol | - | G6N56_RS14535 [WP_085255311_1] | -
ARACHTA | Acyl carrier protein + Arachidyl coenzyme A <=> CoA + Eicosanoyl-ACP (n-C20:0) | cytosol | - | - | -
PREPTHS | 14 H+ + 2 Malonyl-CoA + 2 (S)-Methylmalonyl-CoA + 10 NADPH + Eicosanoyl-ACP (n-C20:0) => 2 CO2 + 4 CoA + 5 H2O + 10 NADP+ + Phthiocerol precursor bound ACP | cytosol | - | - | -
PREPHACPH | H2O + Phthiocerol precursor bound ACP => Acyl carrier protein + H+ + Phthiocerol precursor | cytosol | - | - | -
PHTHDLS | H+ + Phthiocerol precursor => CO2 + Phthiodolone | cytosol | - | - | -
PHTHS | S-Adenosyl-L-methionine + NADPH + Phthiodolone => S-Adenosyl-L-homocysteine + NADP+ + Phthiocerol A | cytosol | - | - | -